AMP biosynthesis via salvage pathway in Pseudonocardia autotrophica

Class: Purine metabolism. Proteins placed by automatic annotation (unreviewed entries).

Sub-pathway: AMP from ADP
Step 1 of 1: adenylate kinase (EC 2.7.4.3). Genes: adk (BG845_02339, A0A1Y2N1M5)
  AMP + ATP = 2 ADP [RHEA:12973]

Sub-pathway: AMP from adenine
Step 1 of 1: adenine phosphoribosyltransferase (EC 2.4.2.7). Genes: apt (BG845_01760, A0A1Y2N2Q6)
  AMP + diphosphate = 5-phospho-alpha-D-ribose 1-diphosphate + adenine [RHEA:16609]
